Organism: Psychroflexus aurantiacus. Proteins placed by automatic annotation (unreviewed entries).

Sub-pathway: N-formimidoyl-L-glutamate from L-histidine
Step 1 of 3: histidine ammonia-lyase (EC 4.3.1.3). Genes: hutH (G3567_04905, A0A6B3QZ89)
  L-histidine = trans-urocanate + NH4(+) [RHEA:21232]

Pathway: L-histidine degradation into L-glutamate (amino-acid degradation) in Psychroflexus aurantiacus.
